Organism: Magnetococcus marinus MC-1, genome GCF_000014865.1 (Alphaproteobacteria); 7 of 9 orthologous groups of one pathway present.

- NadB, Aspartate oxidase (COG0029; EC 1.4.3.16): MMC1_RS08890 (WP_011713402.1, 553 aa), MMC1_RS09025 (WP_011713425.1, 539 aa)
  L-aspartate + O2 = iminosuccinate + H2O2
- NadA, Quinolinate synthase (COG0379; EC 2.5.1.72): MMC1_RS08290 (WP_011713283.1, 365 aa)
  iminosuccinate + dihydroxyacetone phosphate = quinolinate + phosphate + 2 H2O + H(+)
- NadC, Nicotinate-nucleotide pyrophosphorylase (COG0157; EC 2.4.2.19): MMC1_RS07540 (WP_011713137.1, 276 aa)
  nicotinate beta-D-ribonucleotide + CO2 + diphosphate = quinolinate + 5-phospho-alpha-D-ribose 1-diphosphate + 2 H(+)
- PncB, Nicotinate phosphoribosyltransferase (COG1488; EC 6.3.4.21): MMC1_RS06185 (WP_011712878.1, 446 aa)
  5-phospho-alpha-D-ribose 1-diphosphate + nicotinate + ATP + H2O = nicotinate beta-D-ribonucleotide + ADP + phosphate + diphosphate
- NadD, Nicotinate mononucleotide adenylyltransferase (COG1057; EC 2.7.7.18): MMC1_RS17120 (WP_011714892.1, 224 aa)
  nicotinate beta-D-ribonucleotide + ATP + H(+) = deamido-NAD(+) + diphosphate
- NadE, NAD+ synthase (COG0171; EC 6.3.1.5): MMC1_RS18440 (WP_011715134.1, 577 aa)
  deamido-NAD(+) + NH4(+) + ATP = AMP + diphosphate + NAD(+) + H(+)
- PncC, Nicotinamide mononucleotide deamidase (COG1546; EC 3.5.1.42): MMC1_RS19525 (WP_011712184.1, 382 aa)
  beta-nicotinamide D-ribonucleotide + H2O = nicotinate beta-D-ribonucleotide + NH4(+)
Not found in this genome: NadR (COG1056), NadR3 (COG3172)

Pathway or system: NAD biosynthesis.
